A KEGG organism pathway
Organism: Massilia violaceinigra (Prokaryotes > Bacteria > Betaproteobacteria > Massilia)
Projected from a reference pathway through KEGG orthologs, so not all of it need apply to this organism.
Only part of this genome's gene assignments is listed here.

Genes
- CR152_09470: exodeoxyribonuclease I [K01141; EC 3.1.11.1]
- ligA (CR152_21090): DNA ligase (NAD(+)) LigA [K01972; EC 6.5.1.2]
- CR152_13310: DNA polymerase III subunit alpha [K02337; EC 2.7.7.7]
- CR152_00220: DNA polymerase III subunit beta [K02338; EC 2.7.7.7]
- CR152_13940: DNA polymerase III subunit chi [K02339; EC 2.7.7.7]
- holB (CR152_23785): DNA polymerase III subunit delta' [K02341; EC 2.7.7.7]
- CR152_24485: DNA polymerase III subunit epsilon [K02342; EC 2.7.7.7]
- CR152_24755: DNA polymerase III subunit epsilon [K02342; EC 2.7.7.7]
- CR152_30370: DNA polymerase III subunit gamma/tau [K02343; EC 2.7.7.7]
- CR152_00535: single-stranded DNA-binding protein [K03111]
- mutS (CR152_15545): DNA mismatch repair protein MutS [K03555]
- CR152_12790: DNA mismatch repair endonuclease MutL [K03572]
- CR152_31600: exodeoxyribonuclease VII large subunit [K03601; EC 3.1.11.6]
- CR152_07555: exodeoxyribonuclease VII small subunit [K03602; EC 3.1.11.6]
- CR152_07480: DNA helicase II [K03657; EC 5.6.2.4]
- CR152_15755: DNA helicase UvrD [K03657; EC 5.6.2.4]
- CR152_20385: ATP-dependent DNA helicase [K03657; EC 5.6.2.4]
- recJ (CR152_25090): single-stranded-DNA-specific exonuclease RecJ [K07462; EC 3.1.-.-]

Name of this pathway: Mismatch repair - Massilia violaceinigra
KEGG pathway mass03430
Class: Genetic Information Processing > Replication and repair
